Organism: Oryza sativa ssp. japonica
Source: MapMan bin assignment (PLAZA 5.0)

Factor (2):
- LOC4342913 (psbP domain-containing protein 1, chloroplastic)
- LOC4352538 (psbP domain-containing protein 1, chloroplastic)

Factor (3):
- LOC4345346 (psbP-like protein 1, chloroplastic)
- LOC4348816 (uncharacterized LOC4348816)
- Os10g0461100

Factor (1):
- LOC4327627 (protein CHLOROPLAST ENHANCING STRESS TOLERANCE, chloroplastic-like)

Factor (1):
- LOC4345779 (protein PHOTOSYSTEM I ASSEMBLY 2, chloroplastic-like)

Factor (1):
- LOC4339380 (photosystem I assembly factor PSA3, chloroplastic)

MapMan bin: Photosynthesis > photophosphorylation > photosystem I > assembly and maintenance
Identifier: 1.1.4.3
Parent bin: Photosynthesis > photophosphorylation > photosystem I
Child terms with annotated genes: Photosynthesis > photophosphorylation > photosystem I > assembly and maintenance > assembly factor (PPD1) (2); Photosynthesis > photophosphorylation > photosystem I > assembly and maintenance > assembly factor (PYG7) (3); Photosynthesis > photophosphorylation > photosystem I > assembly and maintenance > assembly factor (Y3IP1) (1); Photosynthesis > photophosphorylation > photosystem I > assembly and maintenance > assembly factor (PSA2) (1); Photosynthesis > photophosphorylation > photosystem I > assembly and maintenance > assembly factor (PSA3) (1)
